A KEGG organism pathway
Organism: Candidatus Electrothrix scaldis (Prokaryotes > Bacteria > Thermodesulfobacteriota > Electrothrix)
Projected from a reference pathway through KEGG orthologs, so not all of it need apply to this organism.

[Reaction sequence 1 (genes listed for only part of it)]
Step 1: D-Glyceraldehyde 3-phosphate + Pyruvate <=> 1-Deoxy-D-xylulose 5-phosphate. Pyruvate + D-Glyceraldehyde 3-phosphate <=> 1-Deoxy-D-xylulose 5-phosphate + CO2 (R05636, EC 2.2.1.7). Catalysed by 1-deoxy-D-xylulose-5-phosphate synthase: dxs (SD837_21605).
Step 2: 1-Deoxy-D-xylulose 5-phosphate => 2-C-Methyl-D-erythritol 4-phosphate. 2-C-Methyl-D-erythritol 4-phosphate + NADP+ <=> 1-Deoxy-D-xylulose 5-phosphate + NADPH + H+ (R05688, EC 1.1.1.267). Catalysed by 1-deoxy-D-xylulose-5-phosphate reductoisomerase: SD837_17210.
Step 3: 2-C-Methyl-D-erythritol 4-phosphate => 4-(Cytidine 5'-diphospho)-2-C-methyl-D-erythritol. 2-C-Methyl-D-erythritol 4-phosphate + CTP <=> 4-(Cytidine 5'-diphospho)-2-C-methyl-D-erythritol + Diphosphate (R05633, EC 2.7.7.60). Catalysed by 2-C-methyl-D-erythritol 4-phosphate cytidylyltransferase: ispD (SD837_05155).
Step 4: 4-(Cytidine 5'-diphospho)-2-C-methyl-D-erythritol => 2-Phospho-4-(cytidine 5'-diphospho)-2-C-methyl-D-erythritol. 4-(Cytidine 5'-diphospho)-2-C-methyl-D-erythritol + ATP <=> 2-Phospho-4-(cytidine 5'-diphospho)-2-C-methyl-D-erythritol + ADP (R05634, EC 2.7.1.148). Catalysed by 4-diphosphocytidyl-2-C-methyl-D-erythritol kinase: ispE (SD837_18195).
Step 5: 2-Phospho-4-(cytidine 5'-diphospho)-2-C-methyl-D-erythritol => 2-C-Methyl-D-erythritol 2,4-cyclodiphosphate. 2-Phospho-4-(cytidine 5'-diphospho)-2-C-methyl-D-erythritol <=> 2-C-Methyl-D-erythritol 2,4-cyclodiphosphate + CMP (R05637, EC 4.6.1.12). Catalysed by 2-C-methyl-D-erythritol 2,4-cyclodiphosphate synthase: ispF (SD837_05160).
Step 6: 2-C-Methyl-D-erythritol 2,4-cyclodiphosphate => 1-Hydroxy-2-methyl-2-butenyl 4-diphosphate. 2-C-Methyl-D-erythritol 2,4-cyclodiphosphate + 2 Reduced ferredoxin <=> 1-Hydroxy-2-methyl-2-butenyl 4-diphosphate + H2O + 2 Oxidized ferredoxin (R08689, EC 1.17.7.1). Catalysed by (E)-4-hydroxy-3-methylbut-2-enyl-diphosphate synthase: ispG (SD837_13335). Alternatively: 1-Hydroxy-2-methyl-2-butenyl 4-diphosphate + H2O + Oxidized flavodoxin <=> 2-C-Methyl-D-erythritol 2,4-cyclodiphosphate + Reduced flavodoxin (R10859, EC 1.17.7.3). Catalysed by (E)-4-hydroxy-3-methylbut-2-enyl-diphosphate synthase: ispG.
Step 7: 1-Hydroxy-2-methyl-2-butenyl 4-diphosphate => Isopentenyl diphosphate. 1-Hydroxy-2-methyl-2-butenyl 4-diphosphate + 2 Reduced ferredoxin + 2 H+ <=> Isopentenyl diphosphate + 2 Oxidized ferredoxin + H2O (R05884, EC 1.17.7.4). Catalysed by 4-hydroxy-3-methylbut-2-en-1-yl diphosphate reductase: ispH (SD837_01285).
Step 8: Isopentenyl diphosphate <=> Dimethylallyl diphosphate. Reaction R01123. No gene is listed for this step.

[Reaction sequence 2]
Step 1: Dimethylallyl diphosphate + Isopentenyl diphosphate => Geranyl diphosphate. Dimethylallyl diphosphate + Isopentenyl diphosphate <=> Diphosphate + Geranyl diphosphate (R01658, EC 2.5.1.1). Catalysed by geranylgeranyl diphosphate synthase, type II: SD837_03410.
Step 2: Geranyl diphosphate + Isopentenyl diphosphate => trans,trans-Farnesyl diphosphate. Geranyl diphosphate + Isopentenyl diphosphate <=> Diphosphate + trans,trans-Farnesyl diphosphate (R02003, EC 2.5.1.10). Catalysed by geranylgeranyl diphosphate synthase, type II: SD837_03410.
Step 3: trans,trans-Farnesyl diphosphate + Isopentenyl diphosphate => Geranylgeranyl diphosphate. trans,trans-Farnesyl diphosphate + Isopentenyl diphosphate <=> Diphosphate + Geranylgeranyl diphosphate (R02061, EC 2.5.1.29). Catalysed by geranylgeranyl diphosphate synthase, type II: SD837_03410.

[Further reactions]
* trans-Anhydromevalonate 5-phosphate => Isopentenyl phosphate. trans-Anhydromevalonate 5-phosphate <=> Isopentenyl phosphate + CO2 (R12895, EC 4.1.1.126). Catalysed by flavin prenyltransferase: SD837_09370.
* 1-Hydroxy-2-methyl-2-butenyl 4-diphosphate => Dimethylallyl diphosphate. Dimethylallyl diphosphate + 2 Oxidized ferredoxin + H2O <=> 1-Hydroxy-2-methyl-2-butenyl 4-diphosphate + 2 Reduced ferredoxin + 2 H+ (R08210, EC 1.17.7.4). Catalysed by 4-hydroxy-3-methylbut-2-en-1-yl diphosphate reductase: ispH.
* trans,trans-Farnesyl diphosphate => di-trans,poly-cis-Undecaprenyl diphosphate. trans,trans-Farnesyl diphosphate + 8 Isopentenyl diphosphate <=> di-trans,poly-cis-Undecaprenyl diphosphate + 8 Diphosphate (R06447, EC 2.5.1.31). Catalysed by undecaprenyl diphosphate synthase: SD837_17220.
* trans,trans-Farnesyl diphosphate => all-trans-Octaprenyl diphosphate. trans,trans-Farnesyl diphosphate + 5 Isopentenyl diphosphate <=> all-trans-Octaprenyl diphosphate + 5 Diphosphate (R09248, EC 2.5.1.90). Catalysed by octaprenyl-diphosphate synthase: SD837_06275.
* S-Farnesyl protein => Protein C-terminal S-farnesyl-L-cysteine. S-Farnesyl protein + H2O <=> Protein C-terminal S-farnesyl-L-cysteine + Peptide (R09845, EC 3.4.24.84). Catalysed by STE24 endopeptidase: SD837_09815.

Name of this pathway: Terpenoid backbone biosynthesis - Candidatus Electrothrix scaldis
KEGG pathway esd00900
Class: Metabolism > Metabolism of terpenoids and polyketides
